A KEGG organism pathway
Organism: Pseudomonas germanica (Prokaryotes > Bacteria > other Gammaproteobacteria > Pseudomonas)
The steps and any description are KEGG's general ones. This genome's genes are matched to them by orthology.
Only part of this genome's gene assignments is listed here.

## Reactions
* Palmitoyl-CoA => Hexadecanoic acid. Palmitoyl-CoA + H2O <=> CoA + Hexadecanoic acid (R01274, EC 3.1.2.20). Catalysed by acyl-CoA thioesterase II: tesB (J0G10_26915).

Name of this pathway: Biosynthesis of unsaturated fatty acids - Pseudomonas germanica
KEGG pathway pgf01040
Class: Metabolism > Lipid metabolism
